Organism: Oryza meridionalis
Source: PlantRegMap
Method: promoter scan with the factor's binding motif, no further support

Genes with the motif in their promoter (716):
LIP1P, MED11, NCRNA_1001, NCRNA_1007, NCRNA_1071, NCRNA_1225, NCRNA_1244, NCRNA_1249, NCRNA_1371, NCRNA_1631, NCRNA_1654, NCRNA_1664, NCRNA_180, NCRNA_2086, NCRNA_230, NCRNA_267, NCRNA_270, NCRNA_277, NCRNA_344, NCRNA_389, NCRNA_427, NCRNA_435, NCRNA_535, NCRNA_549, NCRNA_632,
NCRNA_6664, NCRNA_6750, NCRNA_683, NCRNA_7055, NCRNA_706, NCRNA_7111, NCRNA_7122, NCRNA_7198, NCRNA_752, NCRNA_78, NCRNA_9, NRAMP5, OMERI01G00160, OMERI01G00240, OMERI01G00490, OMERI01G00640, OMERI01G00740, OMERI01G00770, OMERI01G00890, OMERI01G01060, OMERI01G01900, OMERI01G02190, OMERI01G03770, OMERI01G03810, OMERI01G04830,
OMERI01G05190, OMERI01G05260, OMERI01G06240, OMERI01G06780, OMERI01G07170, OMERI01G07410, OMERI01G07640, OMERI01G07700, OMERI01G07820, OMERI01G08030, OMERI01G08130, OMERI01G08670, OMERI01G09710, OMERI01G10190, OMERI01G10460, OMERI01G11530, OMERI01G11930, OMERI01G12120, OMERI01G12690, OMERI01G13410, OMERI01G14060, OMERI01G14260, OMERI01G15190, OMERI01G15290, OMERI01G15450,
OMERI01G15470, OMERI01G15840, OMERI01G16360, OMERI01G16580, OMERI01G17360, OMERI01G18930, OMERI01G19320, OMERI01G19460, OMERI01G19650, OMERI01G19680, OMERI01G19940, OMERI01G20420, OMERI01G20640, OMERI01G22630, OMERI01G22970, OMERI01G23050, OMERI01G23630, OMERI01G24530, OMERI01G24950, OMERI01G25220, OMERI01G25230, OMERI01G25760, OMERI01G25940, OMERI01G27180, OMERI01G28520,
OMERI01G29300, OMERI01G30290, OMERI01G30460, OMERI01G30920, OMERI01G31240, OMERI01G34140, OMERI01G35550, OMERI01G35560, OMERI01G35940, OMERI01G36000, OMERI01G38150, OMERI01G38240, OMERI01G38680, OMERI01G39780, OMERI01G40210, OMERI01G40400, OMERI01G40730, OMERI01G40860, OMERI01G40880, OMERI01G40890, OMERI01G41880, OMERI01G42270, OMERI01G42320, OMERI01G42330, OMERI02G00480,
OMERI02G00890, OMERI02G01760, OMERI02G02420, OMERI02G02610, OMERI02G03060, OMERI02G03270, OMERI02G03720, OMERI02G04060, OMERI02G04600, OMERI02G06080, OMERI02G06110, OMERI02G07000, OMERI02G07060, OMERI02G07280, OMERI02G07310, OMERI02G08030, OMERI02G08830, OMERI02G08850, OMERI02G09220, OMERI02G09370, OMERI02G09710, OMERI02G10280, OMERI02G10370, OMERI02G10770, OMERI02G11410,
OMERI02G11910, OMERI02G11960, OMERI02G13580, OMERI02G14360, OMERI02G14870, OMERI02G14900, OMERI02G15040, OMERI02G15260, OMERI02G15270, OMERI02G15810, OMERI02G15880, OMERI02G16110, OMERI02G16490, OMERI02G16790, OMERI02G17660, OMERI02G17780, OMERI02G18110, OMERI02G19510, OMERI02G19750, OMERI02G19960, OMERI02G20000, OMERI02G21230, OMERI02G21970, OMERI02G22200, OMERI02G22210,
OMERI02G23290, OMERI02G23400, OMERI02G23650, OMERI02G23850, OMERI02G24360, OMERI02G25030, OMERI02G25370, OMERI02G26940, OMERI02G27210, OMERI02G28960, OMERI02G29130, OMERI02G29540, OMERI02G29580, OMERI02G29590, OMERI02G30770, OMERI02G30930, OMERI02G32350, OMERI02G32820, OMERI02G32890, OMERI02G33380, OMERI02G33760, OMERI02G35230, OMERI02G35270, OMERI02G36170, OMERI03G00110,
OMERI03G00320, OMERI03G00490, OMERI03G01140, OMERI03G01750, OMERI03G01910, OMERI03G02690, OMERI03G02740, OMERI03G03160, OMERI03G03680, OMERI03G04900, OMERI03G06970, OMERI03G07240, OMERI03G08170, OMERI03G08280, OMERI03G08330, OMERI03G08340, OMERI03G09160, OMERI03G10650, OMERI03G10800, OMERI03G10910, OMERI03G10980, OMERI03G11330, OMERI03G12030, OMERI03G12540, OMERI03G13170,
OMERI03G13490, OMERI03G15050, OMERI03G15990, OMERI03G17020, OMERI03G17460, OMERI03G17850, OMERI03G17900, OMERI03G18580, OMERI03G18650, OMERI03G18730, OMERI03G18750, OMERI03G18850, OMERI03G19850, OMERI03G20300, OMERI03G21120, OMERI03G21140, OMERI03G21770, OMERI03G22480, OMERI03G22640, OMERI03G23030, OMERI03G23150, OMERI03G23830, OMERI03G23860, OMERI03G24170, OMERI03G24180,
OMERI03G24320, OMERI03G25040, OMERI03G25130, OMERI03G25410, OMERI03G26090, OMERI03G26140, OMERI03G27100, OMERI03G27550, OMERI03G27980, OMERI03G29610, OMERI03G29900, OMERI03G30150, OMERI03G30310, OMERI03G31140, OMERI03G31390, OMERI03G33000, OMERI03G34120, OMERI03G34260, OMERI03G34390, OMERI03G34530, OMERI03G34560, OMERI03G35200, OMERI03G35660, OMERI03G36420, OMERI03G37160,
OMERI03G37590, OMERI03G37690, OMERI04G00550, OMERI04G00680, OMERI04G00880, OMERI04G01090, OMERI04G01430, OMERI04G01670, OMERI04G01800, OMERI04G02220, OMERI04G02630, OMERI04G03340, OMERI04G03820, OMERI04G04250, OMERI04G04410, OMERI04G04460, OMERI04G05180, OMERI04G05620, OMERI04G06910, OMERI04G07270, OMERI04G08270, OMERI04G08570, OMERI04G08910, OMERI04G08940, OMERI04G08980,
OMERI04G09260, OMERI04G09530, OMERI04G09800, OMERI04G10130, OMERI04G10270, OMERI04G10280, OMERI04G11170, OMERI04G11560, OMERI04G11870, OMERI04G12800, OMERI04G13420, OMERI04G13810, OMERI04G14040, OMERI04G14710, OMERI04G16480, OMERI04G16880, OMERI04G17070, OMERI04G17330, OMERI04G17770, OMERI04G18460, OMERI04G18530, OMERI04G18550, OMERI04G19040, OMERI04G20920, OMERI04G20980,
OMERI04G21200, OMERI04G22510, OMERI04G22520, OMERI04G23750, OMERI04G23940, OMERI04G24000, OMERI04G24240, OMERI04G24830, OMERI04G24920, OMERI04G25190, OMERI04G25510, OMERI04G25810, OMERI05G00240, OMERI05G00600, OMERI05G00860, OMERI05G01590, OMERI05G01600, OMERI05G03400, OMERI05G03470, OMERI05G03690, OMERI05G03760, OMERI05G03770, OMERI05G03800, OMERI05G04110, OMERI05G04570,
OMERI05G04970, OMERI05G05020, OMERI05G05170, OMERI05G05790, OMERI05G05820, OMERI05G06210, OMERI05G06270, OMERI05G06470, OMERI05G06600, OMERI05G06840, OMERI05G07100, OMERI05G08400, OMERI05G08950, OMERI05G08960, OMERI05G09060, OMERI05G09580, OMERI05G09640, OMERI05G09750, OMERI05G10720, OMERI05G10980, OMERI05G12020, OMERI05G12280, OMERI05G12480, OMERI05G13270, OMERI05G13330,
OMERI05G13430, OMERI05G13600, OMERI05G14450, OMERI05G14480, OMERI05G14690, OMERI05G15480, OMERI05G16150, OMERI05G16630, OMERI05G16640, OMERI05G16670, OMERI05G17240, OMERI05G17480, OMERI05G17650, OMERI05G17730, OMERI05G17870, OMERI05G17980, OMERI05G18510, OMERI05G18860, OMERI05G19730, OMERI05G20570, OMERI05G20760, OMERI05G21300, OMERI05G21630, OMERI05G22190, OMERI05G22530,
OMERI05G22760, OMERI06G00160, OMERI06G00830, OMERI06G01160, OMERI06G02230, OMERI06G02650, OMERI06G02900, OMERI06G03090, OMERI06G03630, OMERI06G03640, OMERI06G03830, OMERI06G03920, OMERI06G04440, OMERI06G05510, OMERI06G05610, OMERI06G05720, OMERI06G06310, OMERI06G06470, OMERI06G07530, OMERI06G08330, OMERI06G08950, OMERI06G09330, OMERI06G09490, OMERI06G09630, OMERI06G10150,
OMERI06G11080, OMERI06G11680, OMERI06G12060, OMERI06G12970, OMERI06G13120, OMERI06G13270, OMERI06G14670, OMERI06G16350, OMERI06G16480, OMERI06G16840, OMERI06G17160, OMERI06G17380, OMERI06G17790, OMERI06G18810, OMERI06G19540, OMERI06G20220, OMERI06G20880, OMERI06G22180, OMERI06G22290, OMERI06G22390, OMERI06G22670, OMERI06G23760, OMERI06G25290, OMERI06G25410, OMERI06G25460,
OMERI06G26450, OMERI06G26880, OMERI06G27380, OMERI06G27460, OMERI06G27700, OMERI06G27710, OMERI06G27720, OMERI06G28080, OMERI07G00380, OMERI07G00720, OMERI07G01780, OMERI07G02320, OMERI07G02830, OMERI07G03130, OMERI07G03830, OMERI07G04360, OMERI07G04550, OMERI07G04610, OMERI07G04640, OMERI07G05940, OMERI07G05950, OMERI07G05990, OMERI07G06460, OMERI07G06660, OMERI07G06880,
OMERI07G07420, OMERI07G07520, OMERI07G07820, OMERI07G08100, OMERI07G08620, OMERI07G08630, OMERI07G10480, OMERI07G10990, OMERI07G11370, OMERI07G11600, OMERI07G11640, OMERI07G11670, OMERI07G11690, OMERI07G12060, OMERI07G12700, OMERI07G12740, OMERI07G13480, OMERI07G14280, OMERI07G14330, OMERI07G16410, OMERI07G16890, OMERI07G17260, OMERI07G17840, OMERI07G18650, OMERI07G19090,
OMERI07G19190, OMERI07G19450, OMERI07G20380, OMERI07G23290, OMERI07G23550, OMERI08G00100, OMERI08G00220, OMERI08G00370, OMERI08G00860, OMERI08G01040, OMERI08G01790, OMERI08G01830, OMERI08G03300, OMERI08G03360, OMERI08G04800, OMERI08G04830, OMERI08G05450, OMERI08G05460, OMERI08G06680, OMERI08G07010, OMERI08G07040, OMERI08G07140, OMERI08G07150, OMERI08G07720, OMERI08G08910,
OMERI08G09040, OMERI08G09800, OMERI08G09820, OMERI08G09960, OMERI08G11330, OMERI08G11550, OMERI08G12270, OMERI08G12360, OMERI08G12760, OMERI08G12820, OMERI08G13270, OMERI08G14910, OMERI08G16590, OMERI08G16610, OMERI08G16930, OMERI08G17300, OMERI08G17750, OMERI08G18270, OMERI09G00070, OMERI09G00510, OMERI09G00530, OMERI09G00820, OMERI09G00830, OMERI09G00970, OMERI09G01160,
OMERI09G02040, OMERI09G02570, OMERI09G03210, OMERI09G03570, OMERI09G03770, OMERI09G03960, OMERI09G03970, OMERI09G04280, OMERI09G04770, OMERI09G05370, OMERI09G05910, OMERI09G06630, OMERI09G07560, OMERI09G07580, OMERI09G07590, OMERI09G07740, OMERI09G08120, OMERI09G08320, OMERI09G09610, OMERI09G11800, OMERI09G11970, OMERI09G12230, OMERI09G12680, OMERI09G12850, OMERI09G13610,
OMERI09G14140, OMERI09G14580, OMERI09G14910, OMERI10G00100, OMERI10G00110, OMERI10G01940, OMERI10G02980, OMERI10G03600, OMERI10G03750, OMERI10G04260, OMERI10G04480, OMERI10G04670, OMERI10G05120, OMERI10G05520, OMERI10G05620, OMERI10G05850, OMERI10G06020, OMERI10G06050, OMERI10G06440, OMERI10G07180, OMERI10G07280, OMERI10G07780, OMERI10G07900, OMERI10G08930, OMERI10G09090,
OMERI10G09280, OMERI10G09370, OMERI10G09380, OMERI10G09390, OMERI10G09870, OMERI10G10260, OMERI10G10320, OMERI10G10490, OMERI10G10500, OMERI10G11020, OMERI10G11110, OMERI10G11930, OMERI10G12260, OMERI10G12920, OMERI10G13190, OMERI10G14150, OMERI11G00500, OMERI11G00660, OMERI11G00850, OMERI11G00860, OMERI11G01630, OMERI11G02430, OMERI11G03100, OMERI11G03220, OMERI11G03530,
OMERI11G03700, OMERI11G04020, OMERI11G04180, OMERI11G05890, OMERI11G05960, OMERI11G06370, OMERI11G06730, OMERI11G07200, OMERI11G07650, OMERI11G08170, OMERI11G08270, OMERI11G08530, OMERI11G09330, OMERI11G09410, OMERI11G09660, OMERI11G10050, OMERI11G10940, OMERI11G12710, OMERI11G12730, OMERI11G12930, OMERI11G13240, OMERI11G13950, OMERI11G14290, OMERI11G14820, OMERI11G15030,
OMERI11G16560, OMERI11G16590, OMERI11G17270, OMERI11G17830, OMERI11G18140, OMERI11G18920, OMERI11G19170, OMERI12G01960, OMERI12G02340, OMERI12G03090, OMERI12G03120, OMERI12G03690, OMERI12G03740, OMERI12G03800, OMERI12G03860, OMERI12G03970, OMERI12G04080, OMERI12G04120, OMERI12G04890, OMERI12G05270, OMERI12G06790, OMERI12G07140, OMERI12G07170, OMERI12G07180, OMERI12G07840,
OMERI12G07930, OMERI12G08650, OMERI12G09020, OMERI12G09190, OMERI12G09200, OMERI12G09640, OMERI12G09830, OMERI12G09930, OMERI12G10360, OMERI12G10430, OMERI12G10970, OMERI12G11230, OMERI12G11360, OMERI12G11610, OMERI12G11620, OMERI12G12370, OMERI12G12450, OMERI12G13890, OMERI12G14230, TRNA_11, TRNA_153, TRNA_16, TRNA_183, TRNA_20, TRNA_200,
TRNA_21, TRNA_221, TRNA_249, TRNA_265, TRNA_3, TRNA_311, TRNA_321, TRNA_352, TRNA_429, TRNA_444, TRNA_450, TRNA_462, TRNA_477, TRNA_486, TRNA_53, TRNA_539

Regulon: OMERI08G00440 targets
